Fructose and mannose metabolism - Actinomadura parvosata subsp. kistnae
KEGG pathway noa00051
Organism: Actinomadura parvosata subsp. kistnae (Prokaryotes > Bacteria > Actinomycetota > Nonomuraea)
The steps and any description are KEGG's general ones. This genome's genes are matched to them by orthology.
Only part of this genome's gene assignments is listed here.
Class: Metabolism > Carbohydrate metabolism

## GDP-Man biosynthesis, Fru-6P => GDP-Man (module M01000, complete in this genome)
1. D-Fructose 6-phosphate <=> D-Mannose 6-phosphate. D-Mannose 6-phosphate <=> D-Fructose 6-phosphate (R00772, EC 5.3.1.8). Catalysed by mannose-6-phosphate isomerase: BKM31_10790, BKM31_48405.
2. D-Mannose 6-phosphate <=> D-Mannose 1-phosphate (R01818, EC 5.4.2.8). Catalysed by phosphomannomutase: BKM31_38710, BKM31_39575; mannose-1-phosphate guanylyltransferase / phosphomannomutase: BKM31_23805.
3. D-Mannose 1-phosphate => GDP-mannose. GTP + D-Mannose 1-phosphate <=> Diphosphate + GDP-mannose (R00885, EC 2.7.7.13). Catalysed by mannose-1-phosphate guanylyltransferase: BKM31_38800; mannose-1-phosphate guanylyltransferase / phosphomannomutase: BKM31_23805.

## Further reactions
  GDP-mannose => GDP-4-dehydro-6-deoxy-D-mannose. GDP-mannose <=> GDP-4-dehydro-6-deoxy-D-mannose + H2O (R00888, EC 4.2.1.47). Catalysed by GDPmannose 4,6-dehydratase: BKM31_52800.
  D-Fructose => D-Fructose 6-phosphate. ATP + D-Fructose <=> ADP + D-Fructose 6-phosphate (R00760, EC 2.7.1.4). Catalysed by fructokinase: BKM31_25350.
  D-Fructose 6-phosphate => D-Fructose 1,6-bisphosphate. ATP + D-Fructose 6-phosphate <=> ADP + D-Fructose 1,6-bisphosphate (R00756, EC 2.7.1.11). Catalysed by ATP-dependent phosphofructokinase / diphosphate-dependent phosphofructokinase: BKM31_28695.
  D-Fructose 1,6-bisphosphate => D-Fructose 6-phosphate. D-Fructose 1,6-bisphosphate + H2O <=> D-Fructose 6-phosphate + Orthophosphate (R00762, EC 3.1.3.11). Catalysed by fructose-1,6-bisphosphatase II: BKM31_51395.
  D-Fructose 6-phosphate <=> D-Fructose 1,6-bisphosphate. Diphosphate + D-Fructose 6-phosphate <=> Orthophosphate + D-Fructose 1,6-bisphosphate (R00764, EC 2.7.1.90). Catalysed by ATP-dependent phosphofructokinase / diphosphate-dependent phosphofructokinase: BKM31_28695.
  D-Fructose 1,6-bisphosphate <=> D-Glyceraldehyde 3-phosphate. D-Fructose 1,6-bisphosphate <=> Glycerone phosphate + D-Glyceraldehyde 3-phosphate (R01068, EC 4.1.2.13). Catalysed by fructose-bisphosphate aldolase, class II: BKM31_40255, BKM31_43980, BKM31_48395; fructose-bisphosphate aldolase, class I: BKM31_18690.
  D-Glyceraldehyde 3-phosphate <=> Glycerone phosphate (R01015, EC 5.3.1.1). Catalysed by triosephosphate isomerase (TIM): BKM31_05415.
  D-Fructose 1-phosphate <=> Glycerone phosphate + D-Glyceraldehyde (R02568, EC 4.1.2.13). Catalysed by fructose-bisphosphate aldolase, class II: BKM31_40255, BKM31_43980, BKM31_48395; fructose-bisphosphate aldolase, class I: BKM31_18690.
  D-Fructose 1-phosphate => D-Fructose 1,6-bisphosphate. ATP + D-Fructose 1-phosphate <=> ADP + D-Fructose 1,6-bisphosphate (R13203, EC 2.7.1.56). Catalysed by 1-phosphofructokinase: BKM31_24355.
  GDP-mannose => GDP-D-mannuronate. GDP-mannose + H2O + 2 NAD+ <=> GDP-D-mannuronate + 2 NADH + 2 H+ (R00880, EC 1.1.1.132). Catalysed by GDP-mannose 6-dehydrogenase: BKM31_42710.
  1,4-beta-D-Mannan => D-Mannose. 1,4-beta-D-Mannan + (n-1) H2O <=> n D-Mannose (R01332, EC 3.2.1.78). Catalysed by mannan endo-1,4-beta-mannosidase: BKM31_30110, BKM31_49460; mannan endo-1,4-beta-mannosidase: BKM31_30105.
  L-Rhamnose <=> L-Rhamnulose (R02437, EC 5.3.1.14). Catalysed by L-rhamnose isomerase / sugar isomerase: BKM31_05125.
  L-Rhamnulose => L-Rhamnulose 1-phosphate. ATP + L-Rhamnulose <=> ADP + L-Rhamnulose 1-phosphate (R03014, EC 2.7.1.5). Catalysed by rhamnulokinase: BKM31_05100.
  2-Dehydro-3-deoxy-L-rhamnonate => 2,4-Diketo-3-deoxy-L-fuconate. 2-Dehydro-3-deoxy-L-rhamnonate + NAD+ <=> 2,4-Diketo-3-deoxy-L-fuconate + NADH + H+ (R11339, EC 1.1.1.401). Catalysed by 2-dehydro-3-deoxy-L-rhamnonate dehydrogenase (NAD+): BKM31_10155.
  2,4-Diketo-3-deoxy-L-fuconate => (S)-Lactate. 2,4-Diketo-3-deoxy-L-fuconate + H2O <=> (S)-Lactate + Pyruvate (R10691, EC 3.7.1.26). Catalysed by 2,4-didehydro-3-deoxy-L-rhamnonate hydrolase: BKM31_27115.
  D-Sorbitol <=> D-Fructose. D-Sorbitol + NAD+ <=> D-Fructose + NADH + H+ (R00875, EC 1.1.1.14). Catalysed by L-iditol 2-dehydrogenase: BKM31_24375.
  alpha-D-Glucose <=> D-Fructose (R00878, EC 5.3.1.5). Catalysed by xylose isomerase: BKM31_43855, BKM31_44215, BKM31_55615.
  D-Sorbitol => alpha-D-Glucose. D-Sorbitol + Oxygen <=> alpha-D-Glucose + Hydrogen peroxide (R11620, EC 1.1.3.41). Catalysed by alditol oxidase: BKM31_57625.
  L-Fuculose 1-phosphate => (S)-Lactaldehyde + Glycerone phosphate. L-Fuculose 1-phosphate <=> Glycerone phosphate + (S)-Lactaldehyde (R02262, EC 4.1.2.17). Catalysed by L-fuculose-phosphate aldolase: BKM31_54665.
  D-Allose 6-phosphate <=> D-Allulose 6-phosphate (R09030, EC 5.3.1.6). Catalysed by ribose 5-phosphate isomerase B: BKM31_55185, BKM31_57070.
  L-Fucose => L-Fucono-1,5-lactone. L-Fucose + NAD+ <=> L-Fucono-1,5-lactone + NADH + H+ (R08926, EC 1.1.1.122). Catalysed by D-threo-aldose 1-dehydrogenase: BKM31_16275, BKM31_21060, BKM31_52860.
  L-Fucono-1,5-lactone => L-Fuconate. L-Fucono-1,5-lactone + H2O <=> L-Fuconate (R10689, EC 3.1.1.120). Catalysed by L-fucono-1,5-lactonase: BKM31_31205.
  L-Fuconate => 2-Dehydro-3-deoxy-L-fuconate. L-Fuconate <=> 2-Dehydro-3-deoxy-L-fuconate + H2O (R03688, EC 4.2.1.68). Catalysed by L-fuconate dehydratase: BKM31_52830.
  D-Mannitol 1-phosphate <=> Mannitol. D-Mannitol 1-phosphate + H2O <=> Mannitol + Orthophosphate (R02167, EC 3.1.3.22). Catalysed by mannitol-1-/sugar-/sorbitol-6-phosphatase: BKM31_08425.
  Mannitol => D-Mannitol 1-phosphate. Protein N(pi)-phospho-L-histidine + Mannitol <=> Protein histidine + D-Mannitol 1-phosphate (R02704, EC 2.7.1.197). Catalysed by mannitol PTS system EIIA component: BKM31_24370; mannitol PTS system EIICBA or EIICB component: BKM31_24360.

## Modules complete in this genome
  GDP-Man biosynthesis, Fru-6P => GDP-Man (M01000)
